GDP-L-fucose biosynthesis via de novo pathway in Mangrovibacter plantisponsor

Class: Nucleotide-sugar biosynthesis. Proteins placed by automatic annotation (unreviewed entries).

Sub-pathway: GDP-L-fucose from GDP-alpha-D-mannose
Step 2 of 2: GDP-L-fucose synthase (EC 1.1.1.271). Genes: fcl (DES37_102132, A0A317Q5U2)
  GDP-beta-L-fucose + NADP(+) = GDP-4-dehydro-alpha-D-rhamnose + NADPH + H(+) [RHEA:18885]
